7-cyano-7-deazaguanine biosynthesis in Clostridium homopropionicum DSM 5847

Class: Purine metabolism. Proteins placed by automatic annotation (unreviewed entries).

Member: 6-carboxytetrahydropterin synthase (EC 4.1.2.50). Genes: CLHOM_29520 (A0A0L6Z770)
  7,8-dihydroneopterin 3'-triphosphate + H2O = 6-carboxy-5,6,7,8-tetrahydropterin + triphosphate + acetaldehyde + 2 H(+) [RHEA:27966]
Member: 7-carboxy-7-deazaguanine synthase (EC 4.3.99.3). Genes: queE_2 (CLHOM_29530, A0A0L6Z6T3)
  6-carboxy-5,6,7,8-tetrahydropterin + H(+) = 7-carboxy-7-carbaguanine + NH4(+) [RHEA:27974]
Member: 7-cyano-7-deazaguanine synthase (EC 6.3.4.20). Genes: queC (CLHOM_29550, A0A0L6Z6T5)
  7-carboxy-7-carbaguanine + NH4(+) + 2 ATP = 7-cyano-7-carbaguanine + 2 AMP + 2 diphosphate + 2 H(+) [RHEA:27982]
